One subsystem of EMBL GEMs Roseisalinus antarcticus CECT 7023, a genome-scale metabolic model of Roseisalinus antarcticus CECT 7023: 13 reactions and 20 genes.
The model file names no subsystems; reactions are grouped by the subsystem or pathway that their identifiers have in BiGG, VMH, KEGG or MetaCyc, so a group may be only a fragment of its pathway.

1. Aspartate kinase, EC 2.7.2.4
   L-Aspartate + ATP ⇌ 4-Phospho-L-aspartate + ADP  (cytosol)
   Genes: WP_085877819.1 or WP_085879132.1

2. Aspartate-semialdehyde dehydrogenase, EC 1.2.1.11
   L-Aspartate 4-semialdehyde + NADP+ + Phosphate ⇌ 4-Phospho-L-aspartate + H+ + NADPH  (cytosol)
   Genes: WP_085878120.1

3. L-allo-threonine dehydrogenase, EC 1.1.1.381
   L-Allo-threonine + NADP+ ⇌ L-2-Amino-3-oxobutanoate + H+ + NADPH  (cytosol)
   Genes: WP_085878886.1 or WP_085879673.1

4. Homoserine dehydrogenase (NADPH), EC 1.1.1.3
   L-Homoserine + NADP+ ⇌ L-Aspartate 4-semialdehyde + H+ + NADPH  (cytosol)
   Genes: WP_085877834.1

5. Dihydrodipicolinate synthase
   L-Aspartate 4-semialdehyde + Pyruvate → 2,3-Dihydrodipicolinate + H+ + 2 H2O  (cytosol)
   Genes: WP_085878669.1 or WP_085879399.1 or WP_085879638.1 or WP_085879670.1 or WP_085880681.1

6. Dihydrodipicolinate reductase (NADPH), EC 1.3.1.26
   2,3-Dihydrodipicolinate + H+ + NADPH → NADP+ + 2,3,4,5-Tetrahydrodipicolinate  (cytosol)
   Genes: WP_085878640.1

7. Tetrahydrodipicolinate succinylase, EC 2.3.1.117
   H2O + Succinyl-CoA + 2,3,4,5-Tetrahydrodipicolinate → CoA + N-Succinyl-2-L-amino-6-oxoheptanedioate  (cytosol)
   Genes: WP_085879501.1

8. Succinyldiaminopimelate transaminase, EC 2.6.1.17
   2-Oxoglutarate + N-Succinyl-LL-2,6-diaminoheptanedioate ⇌ L-Glutamate + N-Succinyl-2-L-amino-6-oxoheptanedioate  (cytosol)
   Genes: WP_085878750.1 or WP_085880384.1

9. Homoserine kinase, EC 2.7.1.39
   ATP + L-Homoserine → ADP + H+ + O-Phospho-L-homoserine  (cytosol)

10. Threonine synthase, EC 4.2.3.1
   H2O + O-Phospho-L-homoserine → Phosphate + L-Threonine  (cytosol)
   Genes: WP_085879039.1

11. Succinyl-diaminopimelate desuccinylase, EC 3.5.1.18
   H2O + N-Succinyl-LL-2,6-diaminoheptanedioate → LL-2,6-Diaminoheptanedioate + Succinate  (cytosol)
   Genes: WP_085877096.1 or WP_085879540.1

12. Diaminopimelate epimerase, EC 5.1.1.7
   LL-2,6-Diaminoheptanedioate ⇌ Meso-2,6-Diaminoheptanedioate  (cytosol)
   Genes: WP_085880750.1

13. Diaminopimelate decarboxylase, EC 4.1.1.20
   Meso-2,6-Diaminoheptanedioate + H+ → CO2 + L-Lysine  (cytosol)
   Genes: WP_085877515.1

Subsystem: Threonine and Lysine Metabolism